Photosynthesis > calvin cycle > triosephosphate isomerase
Acer truncatum, MapMan bin assignment (PLAZA 5.0)

Identifier: 1.2.4
Parent bin: Photosynthesis > calvin cycle

Genes assigned to this bin (1):
- Atru.chr5.3225
